470633 targets
Arabidopsis lyrata, PlantRegMap

Method: promoter scan with the factor's binding motif, no further support

Genes with the motif in their promoter (909):
483326, 359384, 925912, 903320, 900741, 339044, 905064, 488878, 902782, 473775, 921747, 945082, 922054, 894757, 932108, 943821, 484387, 924910, 936255, 477682, 908029, 941792, 952293, 481262, 485548,
920672, 897439, 937015, 474203, 480956, 323685, 495113, 478769, 481458, 337343, 948601, 486213, 916896, 915959, 496620, 887640, 318717, 333237, 923557, 944077, 926155, 951374, 944802, 496932, 479958,
327886, 312565, 945614, 935521, 950687, 344113, 921003, 949560, 898691, 358506, 930148, 894102, 492252, 495232, 337885, 471072, 486522, 317898, 324508, 480184, 935246, 941802, 476315, 346360, 929654,
473098, 911743, 936698, 887721, 319110, 922237, 925269, 477281, 921530, 340677, 892225, 915870, 939605, 939103, 484262, 931273, 904559, 490697, 480636, 495572, 936820, 487251, 492485, 347486, 496480,
930094, 941404, 923386, 897115, 946935, 946418, 473542, 471159, 913086, 494821, 486651, 921263, 890866, 474662, 934136, 490026, 896100, 928432, 944075, 357111, 484649, 488037, 939090, 887678, 940759,
927517, 472233, 479330, 921362, 942962, 487347, 928366, 933819, 489028, 347965, 479344, 924340, 338947, 919517, 488404, 488830, 950964, 486521, 470079, 921807, 479998, 925133, 483429, 333566, 938990,
493412, 951744, 478401, 902651, 492923, 946710, 474215, 918995, 925128, 923596, 486728, 888512, 899940, 924459, 947484, 952629, 470810, 484023, 486660, 902586, 348779, 494823, 919969, 493953, 940325,
933450, 491780, 359033, 336994, 905920, 938140, 344395, 900434, 494505, 952098, 479980, 911684, 477351, 891892, 913598, 926121, 492869, 920737, 339532, 951637, 484610, 336237, 941410, 945285, 484867,
936489, 320270, 492614, 944393, 919381, 484806, 481721, 473850, 948291, 492240, 324433, 927748, 940511, 492863, 322019, 920365, 906179, 939441, 932568, 476233, 930229, 312599, 890578, 915861, 922640,
891327, 481204, 336233, 890387, 887851, 905056, 472990, 936568, 927086, 350453, 911216, 921381, 899542, 316211, 942130, 897148, 923365, 477496, 475246, 494218, 480954, 476572, 357521, 478032, 915626,
933133, 496412, 931039, 483616, 935295, 920896, 340917, 321151, 473311, 929976, 900998, 471334, 336206, 895867, 340511, 348107, 921207, 909050, 926547, 909112, 943991, 948026, 918741, 312580, 336806,
941071, 900835, 479938, 333465, 891237, 888624, 347039, 940706, 904144, 900811, 919443, 314716, 931351, 492471, 915119, 482498, 336820, 327182, 922183, 913460, 926698, 947731, 944690, 937299, 921363,
891841, 949753, 471301, 947151, 477335, 907221, 925338, 478254, 907839, 916553, 484858, 947722, 906697, 942815, 358858, 941021, 479891, 943255, 887450, 472587, 906268, 928275, 492998, 891137, 476614,
486501, 911526, 924272, 340294, 937723, 932931, 323331, 337393, 894755, 497418, 493967, 474162, 912607, 491116, 891028, 484989, 951445, 923017, 934346, 932140, 942249, 943396, 933646, 474889, 909573,
912583, 928910, 887923, 929889, 317013, 930742, 488489, 922161, 900102, 939847, 952086, 488786, 473107, 934499, 893082, 475086, 901208, 940076, 355259, 948785, 927082, 914882, 482966, 475310, 497397,
471300, 928358, 492664, 947825, 488766, 914109, 935176, 930907, 486769, 336756, 930194, 943996, 346994, 943349, 481873, 906318, 916339, 922043, 359639, 314966, 948265, 929488, 493535, 493129, 889956,
483684, 470049, 938899, 888976, 494964, 481759, 313543, 920522, 342398, 319176, 314991, 473416, 938515, 939543, 928364, 938978, 316331, 487250, 910982, 929695, 497154, 939666, 927520, 898687, 940598,
471106, 952638, 921968, 926836, 479659, 484442, 924708, 356399, 489200, 338769, 946475, 471112, 937932, 937728, 474268, 487162, 945188, 947763, 471979, 897358, 323654, 474829, 950384, 341204, 323209,
339633, 472067, 324077, 490379, 485127, 311738, 493314, 936693, 944508, 351631, 472150, 929564, 948992, 485452, 479066, 485372, 470202, 937021, 932325, 929977, 933852, 903064, 925354, 932711, 479266,
332565, 915237, 921729, 923753, 887666, 490246, 470081, 478970, 921121, 946256, 944521, 897165, 913131, 317800, 945826, 934902, 947205, 334016, 339621, 356728, 915066, 931792, 316819, 944003, 924478,
908904, 927622, 359609, 488788, 942407, 936828, 943625, 484955, 326334, 484328, 477342, 485693, 484701, 485314, 941983, 947150, 470629, 915117, 909249, 923482, 493915, 941395, 330665, 347425, 328325,
922723, 478063, 926439, 905722, 940162, 337067, 923213, 343873, 891217, 484149, 895839, 942704, 930118, 470364, 490730, 935495, 473996, 936987, 900473, 900701, 943543, 932954, 936256, 920442, 905531,
323833, 476515, 475942, 939849, 925777, 492693, 922408, 892760, 484754, 936786, 929694, 354188, 949628, 930482, 931207, 324883, 477952, 496872, 930544, 947222, 474271, 936481, 470259, 926202, 486794,
319541, 480711, 481807, 323168, 939327, 931375, 902591, 913642, 917508, 944253, 342373, 319567, 493763, 470704, 897840, 927355, 897252, 943339, 925053, 891335, 917892, 947121, 920029, 918672, 475495,
926656, 934018, 479658, 311453, 930905, 339915, 330947, 944141, 314261, 894141, 912913, 320744, 921543, 332265, 335308, 936637, 943135, 932028, 470561, 922040, 921544, 897419, 920074, 323669, 947846,
947246, 342844, 894054, 347431, 918394, 341755, 490930, 930119, 898355, 314745, 485482, 318939, 334563, 939340, 480308, 488799, 349470, 935759, 487170, 922673, 939440, 939270, 480132, 940771, 939752,
492692, 936569, 482613, 324794, 888144, 496844, 317083, 486264, 944205, 916277, 899689, 358185, 893746, 921548, 926659, 313049, 313639, 351886, 930355, 890303, 313572, 478636, 473867, 923591, 488135,
494640, 471257, 926293, 481469, 891181, 484112, 344590, 479345, 486132, 490589, 938644, 888801, 940570, 491524, 476701, 472127, 486840, 316612, 913003, 951503, 477315, 943769, 950998, 496270, 476564,
480348, 948509, 479857, 923506, 927538, 899295, 899437, 931525, 490588, 475950, 331707, 927270, 472189, 497208, 892283, 495306, 912387, 311843, 478879, 901922, 489648, 924484, 906345, 907180, 333044,
951681, 473787, 947595, 337098, 922190, 486111, 359594, 491811, 949937, 901492, 331131, 335233, 947918, 887940, 333980, 474857, 343233, 933437, 921674, 919288, 947481, 951916, 482492, 916728, 480637,
917732, 471960, 311313, 927157, 322085, 471071, 934049, 932998, 353562, 490205, 472690, 482130, 921494, 495036, 313993, 342735, 326991, 892425, 949959, 493547, 912777, 927049, 482494, 475803, 927706,
328336, 334804, 929328, 897334, 936070, 322676, 922958, 311459, 489982, 916250, 944964, 951726, 946041, 906372, 473645, 338603, 900750, 950414, 490284, 495834, 314680, 328078, 928156, 931606, 916106,
931052, 312620, 349540, 913410, 913909, 922217, 916613, 481060, 946608, 482524, 349774, 925001, 932406, 930138, 490739, 924514, 907367, 935920, 492572, 479810, 494165, 925117, 476461, 488687, 946828,
936587, 902574, 335256, 901220, 491792, 319024, 474663, 950810, 492181, 887669, 930422, 930743, 474473, 486123, 902826, 333554, 476004, 481209, 470584, 897335, 897457, 950547, 939998, 922214, 942583,
933891, 903601, 935904, 923366, 328776, 906101, 951679, 475202, 470418, 949655, 344577, 311790, 497488, 946899, 471202, 311844, 918538, 341959, 349113, 930030, 942728, 934482, 481407, 479641, 951925,
489806, 338633, 926322, 927910, 930147, 948897, 943724, 941473, 474136, 474557, 482413, 497239, 320921, 475452, 952606, 950033, 934828, 887565, 940650, 490934, 944981, 946241, 948014, 948527, 480844,
938656, 937176, 922187, 496052, 479518, 485217, 345960, 936004, 926011
